sucrose biosynthesis II

Organism: Amaranthus hypochondriacus
Source: AhypochondriacusCyc enzyme list, placed on PMN pathways by enzyme name (computationally predicted pathway/genome database)

Reactions in order:
1. a plant soluble heteroglycan + maltose <=> a plant soluble heteroglycan + D-glucopyranose (EC 2.4.1.25; RXN-14354)
   no enzyme is linked to this step in the database
2. D-glucopyranose + ATP => D-glucopyranose 6-phosphate + ADP + H+ (EC 2.7.1.1, 2.7.1.2; GLUCOKIN-RXN)
   enzyme: hexokinase, encoded by AH001572, AH001573, AH014464, AH021029, AH010954, AH008333
3. D-glucopyranose 6-phosphate <=> α-D-glucopyranose 1-phosphate (EC 5.4.2.2; PHOSPHOGLUCMUT-RXN)
   enzyme: phosphoglucomutase, encoded by AH012454, AH012472, AH021720, AH021104, AH012329
4. a plant soluble heteroglycan + phosphate => a plant soluble heteroglycan + α-D-glucopyranose 1-phosphate (EC 2.4.1.1; RXN-14353)
   no enzyme is linked to this step in the database
   follows step 1
5. α-D-glucopyranose 1-phosphate + UTP + H+ <=> UDP-α-D-glucose + diphosphate (EC 2.7.7.64, 2.7.7.9; GLUC1PURIDYLTRANS-RXN)
   no enzyme is linked to this step in the database
   follows step 3
6. α-D-glucose 6-phosphate <=> β-D-fructofuranose 6-phosphate (EC 5.3.1.9; PGLUCISOM-RXN)
   enzyme: glucose-6-phosphate isomerase, encoded by AH001481, AH007444, AH008826, AH003249
   follows step 2
7. UDP-α-D-glucose + β-D-fructofuranose 6-phosphate => sucrose 6F-phosphate + UDP + H+ (EC 2.4.1.14; SUCROSE-PHOSPHATE-SYNTHASE-RXN)
   enzyme: sucrose phosphate synthase, encoded by AH023236, AH005882
   follows step 5
8. sucrose 6F-phosphate + H2O => sucrose + phosphate (EC 3.1.3.24; SUCROSE-PHOSPHATASE-RXN)
   enzyme: sucrose phosphate phosphatase, encoded by AH018915, AH010318, AH003110

Genes (20): AH001572, AH001573, AH014464, AH021029, AH010954, AH008333, AH012454, AH012472, AH021720, AH021104, AH012329, AH001481, AH007444, AH008826, AH003249, AH023236, AH005882, AH018915, AH010318, AH003110

Identifier: PWY-7238
Synonyms: sucrose biosynthesis II (from starch degradation intermediates); sucrose biosynthesis II (plant cytosol)
Pathway class: Sucrose Biosynthesis
Linked pathways: maltose -> TRANS-RXN-239 -> starch degradation II; D-glucopyranose -> starch degradation II -> glucose [in] => glucose [out]
Expected taxonomic range: Viridiplantae
Evidence in the reference record: experimental
References: PMID 16661543, 17080591, 20696445, 14996213, 23393426, 16640603, 16980562

Summary (from the reference record of this pathway):
General Background Sucrose is an important disaccharide in plants and plays a major role in moving carbon through the plant via the phloem from "source" tissues such as photosynthesizing leaves to "sink" tissues such as roots [PMID 23393426]. In the light, triose phosphate, the product of photosynthetic carbon fixation, is transported from the chloroplast into the cytoplasm where it is transformed to hexose phosphate by enzymes of the gluconeogenesis pathway. These hexoses are then used in sucrose biosynthesis. However, as shown in this pathway, sucrose is also produced from the degradation of starch reserves using maltose and β-D-glucopyranose exported from the chloroplast [PMID 23393426]. About This Pathway During starch breakdown in the chloroplast, maltose and β-D-glucopyranose are liberated through a cascade of different enzymatic reactions. maltose can then be transported to the cytosol via MEX1 while β-D-glucopyranose can be transported by pGlcT. In the cytosol, the maltose is used by DPE2 to attach glucosyl units to the poorly defined class of compounds referred to as Soluble HeteroGlycans (SHG). This liberates one glucose directly, but PHS2 can also liberate the deposited glucose from SHG in the form of α-D-glucopyranose 1-phosphate [PMID 16980562, 23393426, 16640603]. This can then be used in a series of reactions shared with the other sucrose biosynthesis pathway. Namely, α-D-glucopyranose 1-phosphate can be converted to UDP-α-D-glucose and then sucrose via a sucrose 6F-phosphate intermediate. Meanwhile, the β-D-glucopyranose derived from starch degradation can be converted to β-D-glucose 6-phosphate vias the activity of cytosolic hexokinase. This product can also then be funneled toward the production of α-D-glucopyranose 1-phosphate via the activity of a phosphoglucomutase. There is another enzyme that can form sucrose - EC 2.4.1.13, sucrose synthase. However, the name of this latter enzyme is misleading, since it has been shown that under most physiological conditions it catalyzes a sucrose cleavage reaction, and is thus involved in sucrose degradation (see sucrose degradation II (sucrose synthase)).
